Propanoate degradation in Arthrobacter psychrolactophilus

Class: Organic acid metabolism. Proteins placed by automatic annotation (unreviewed entries).

Member: aconitate hydratase (EC 4.2.1.3). Genes: acnA (CVS30_10545, A0A2V5JL07)
  citrate = D-threo-isocitrate [RHEA:10336]
Member: methylisocitrate lyase (EC 4.1.3.30). Genes: prpB (CVS30_09380, A0A2V5IPL3)
  (2S,3R)-3-hydroxybutane-1,2,3-tricarboxylate = pyruvate + succinate [RHEA:16809]
Member: 3-isopropylmalate dehydratase (EC 4.2.1.33). Genes: leuC (CVS30_02665, A0A2V5IZN9)
  (2R,3S)-3-isopropylmalate = (2S)-2-isopropylmalate [RHEA:32287]
